Nicotinate and nicotinamide metabolism - Sulfitobacter mediterraneus
KEGG pathway smed00760
Organism: Sulfitobacter mediterraneus (Prokaryotes > Bacteria > Alphaproteobacteria > Sulfitobacter)
Genes are placed on KEGG's reference pathway by orthology. The organism may not use every step.
Class: Metabolism > Metabolism of cofactors and vitamins

[Reactions]
- Nicotinate => 6-Hydroxynicotinate. Nicotinate + H2O + 2 Ferricytochrome <=> 6-Hydroxynicotinate + 2 Ferrocytochrome + 2 H+ (R09473, EC 1.17.2.1). Catalysed by nicotinate dehydrogenase subunit A: JNX03_08670.
- Maleic acid <=> Fumarate (R01087, EC 5.2.1.1). Catalysed by maleate isomerase: JNX03_15815.
- Nicotinate D-ribonucleotide <=> Deamino-NAD+. ATP + Nicotinate D-ribonucleotide <=> Diphosphate + Deamino-NAD+ (R03005, EC 2.7.7.18). Catalysed by nicotinate-nucleotide adenylyltransferase: JNX03_15730.
- Deamino-NAD+ => NAD+. ATP + Deamino-NAD+ + Ammonia <=> AMP + Diphosphate + NAD+ (R00189, EC 6.3.1.5). Catalysed by NAD+ synthase: JNX03_15560.
- Succinate semialdehyde => Succinate. Succinate semialdehyde + NAD+ + H2O <=> Succinate + NADH + H+ (R00713, EC 1.2.1.16). Catalysed by succinate-semialdehyde dehydrogenase / glutarate-semialdehyde dehydrogenase: JNX03_12250.
- Succinate semialdehyde => Succinate. Succinate semialdehyde + NADP+ + H2O <=> Succinate + NADPH + H+ (R00714, EC 1.2.1.16, 1.2.1.79). Catalysed by succinate-semialdehyde dehydrogenase / glutarate-semialdehyde dehydrogenase: JNX03_12250.
- 6-Hydroxynicotinate => 6-Oxo-1,4,5,6-tetrahydronicotinate. 6-Hydroxynicotinate + Reduced ferredoxin <=> 6-Oxo-1,4,5,6-tetrahydronicotinate + Oxidized ferredoxin (R03164, EC 1.3.7.1). Catalysed by 6-hydroxynicotinate reductase: JNX03_20295.
- 6-Oxo-1,4,5,6-tetrahydronicotinate => 2-Formylglutarate. 6-Oxo-1,4,5,6-tetrahydronicotinate + 2 H2O <=> 2-Formylglutarate + Ammonia (R07984, EC 3.5.2.18). Catalysed by enamidase: JNX03_20265.
- Nicotinate D-ribonucleotide <=> Nicotinate. Nicotinate D-ribonucleotide + Diphosphate + ADP + Orthophosphate <=> Nicotinate + 5-Phospho-alpha-D-ribose 1-diphosphate + ATP + H2O + H+ (R01724, EC 6.3.4.21). Catalysed by nicotinate phosphoribosyltransferase: pncB (JNX03_14205).
- Nicotinate D-ribonucleotide => Nicotinate D-ribonucleoside. Nicotinate D-ribonucleotide + H2O <=> Nicotinate D-ribonucleoside + Orthophosphate (R03346, EC 3.1.3.5). Catalysed by 5'/3'-nucleotidase: surE (JNX03_06010); 5'-nucleotidase / UDP-sugar diphosphatase: JNX03_09230.
- Nicotinate D-ribonucleoside <=> Nicotinate. Nicotinate D-ribonucleoside + Orthophosphate <=> Nicotinate + alpha-D-Ribose 1-phosphate + H+ (R02295, EC 2.4.2.1). Catalysed by purine-nucleoside phosphorylase: deoD (JNX03_18120).
- Deamino-NAD+ => Nicotinate D-ribonucleotide. Deamino-NAD+ + H2O <=> AMP + Nicotinate D-ribonucleotide (R03004, EC 3.6.1.22, 3.6.1.9). Catalysed by NAD+ diphosphatase: nudC (JNX03_11545); nucleoside triphosphate diphosphatase: mazG (JNX03_05420).
- Nicotinamide => Nicotinate. Nicotinamide + H2O <=> Nicotinate + Ammonia (R01268, EC 3.5.1.19). Catalysed by nicotinamidase/pyrazinamidase: pncA (JNX03_14195).
- NAD+ => Nicotinamide D-ribonucleotide. NAD+ + H2O <=> AMP + Nicotinamide D-ribonucleotide (R00103, EC 3.6.1.22, 3.6.1.9). Catalysed by NAD+ diphosphatase: nudC; nucleoside triphosphate diphosphatase: mazG.
- Nicotinamide D-ribonucleotide <=> NAD+. ATP + Nicotinamide D-ribonucleotide <=> Diphosphate + NAD+ (R00137, EC 2.7.7.18). Catalysed by nicotinate-nucleotide adenylyltransferase: JNX03_15730.
- NAD+ => NADP+. ATP + NAD+ <=> ADP + NADP+ (R00104, EC 2.7.1.23). Catalysed by NAD+ kinase: JNX03_09400.
- NAD+ => Nicotinamide. NAD+ + Histone N6-acetyl-L-lysine + H2O <=> Nicotinamide + Histone-L-lysine + O-Acetyl-ADP-ribose + H+ (R10633, EC 2.3.1.286). Catalysed by NAD-dependent protein deacetylase/lipoamidase: JNX03_08810.
- NAD+ => Nicotinamide. NAD+ + Protein N6-acetyl-L-lysine + H2O <=> Nicotinamide + Protein lysine + O-Acetyl-ADP-ribose + H+ (R10634, EC 2.3.1.286). Catalysed by NAD-dependent protein deacetylase/lipoamidase: JNX03_08810.
- NAD+ <=> NADP+. NADPH + NAD+ + H+ <=> NADP+ + NADH + H+ (R13176, EC 7.1.1.1). Catalysed by proton-translocating NAD(P)+ transhydrogenase subunit alpha: JNX03_06405; proton-translocating NAD(P)+ transhydrogenase subunit beta: JNX03_06400.
- Nicotinamide D-ribonucleotide => Nicotinate D-ribonucleotide. Nicotinamide D-ribonucleotide + H2O <=> Nicotinate D-ribonucleotide + Ammonia (R02322, EC 3.5.1.42). Catalysed by nicotinamide-nucleotide amidase: JNX03_04040.
- Nicotinamide D-ribonucleotide => Nicotinamide-beta-riboside. Nicotinamide D-ribonucleotide + H2O <=> Nicotinamide-beta-riboside + Orthophosphate (R02323, EC 3.1.3.5). Catalysed by 5'/3'-nucleotidase: surE; 5'-nucleotidase / UDP-sugar diphosphatase: JNX03_09230.
- Nicotinamide-beta-riboside <=> Nicotinamide. Nicotinamide-beta-riboside + Orthophosphate <=> Nicotinamide + alpha-D-Ribose 1-phosphate (R02294, EC 2.4.2.1). Catalysed by purine-nucleoside phosphorylase: deoD.
